Pyridoxine 5'-phosphate biosynthesis in Rhizobium mesoamericanum STM3625

Class: Cofactor biosynthesis. Proteins placed by automatic annotation (unreviewed entries).

Sub-pathway: pyridoxine 5'-phosphate from D-erythrose 4-phosphate
Step 4 of 5: 4-hydroxythreonine-4-phosphate dehydrogenase (EC 1.1.1.262). Genes: pdxA (BN77_2167, K0PV20)
  4-(phosphooxy)-L-threonine + NAD(+) = 3-amino-2-oxopropyl phosphate + CO2 + NADH [RHEA:32275]
Step 5 of 5: pyridoxine 5'-phosphate synthase (EC 2.6.99.2). Genes: pdxJ (BN77_4105, K0PZ29)
  3-amino-2-oxopropyl phosphate + 1-deoxy-D-xylulose 5-phosphate = pyridoxine 5'-phosphate + phosphate + 2 H2O + H(+) [RHEA:15265]
